# Carbohydrate metabolism > starch metabolism > degradation > hydrolysis and phosphorolysis > amylase activities

Organism: Solanum lycopersicum
Source: MapMan bin assignment (PLAZA 5.0)

Carbohydrate metabolism > starch metabolism > degradation > hydrolysis and phosphorolysis > amylase activities > alpha amylase (5):
- LOC101254670 (alpha-amylase)
- LOC101257661 (alpha-amylase 3, chloroplastic)
- Solyc04g078930.4
- LOC101250886 (probable alpha-amylase 2)
- Solyc02g066950.4

Carbohydrate metabolism > starch metabolism > degradation > hydrolysis and phosphorolysis > amylase activities > beta amylase (4):
- bmy3 (1,4-alpha-glucan-maltohydrolase)
- Solyc08g077530.3
- BAM1 (beta-amylase)
- Solyc08g007130.4

Identifier: 3.2.3.3.1
Parent bin: Carbohydrate metabolism > starch metabolism > degradation > hydrolysis and phosphorolysis
Child terms with annotated genes: Carbohydrate metabolism > starch metabolism > degradation > hydrolysis and phosphorolysis > amylase activities > alpha amylase (5); Carbohydrate metabolism > starch metabolism > degradation > hydrolysis and phosphorolysis > amylase activities > beta amylase (4)
